Pathway: Acarbose and validamycin biosynthesis - Lachnospiraceae bacterium KM106-2
KEGG pathway lbx00525
Organism: Lachnospiraceae bacterium KM106-2 (Prokaryotes > Bacteria > Clostridia > unclassified Lachnospiraceae)
Projected from a reference pathway through KEGG orthologs, so not all of it need apply to this organism.
Class: Metabolism > Biosynthesis of other secondary metabolites

Reactions
* D-Glucose 1-phosphate => dTDP-glucose. dTTP + D-Glucose 1-phosphate <=> Diphosphate + dTDP-glucose (R02328, EC 2.7.7.24). Catalysed by glucose-1-phosphate thymidylyltransferase: lbkm_2957.
* dTDP-glucose => dTDP-4-oxo-6-deoxy-D-glucose. dTDP-glucose <=> dTDP-4-oxo-6-deoxy-D-glucose + H2O (R06513, EC 4.2.1.46). Catalysed by dTDP-glucose 4,6-dehydratase: lbkm_2955.
